AMP biosynthesis via salvage pathway in Brochothrix campestris FSL F6-1037

Class: Purine metabolism. Proteins placed by automatic annotation (unreviewed entries).

Sub-pathway: AMP from ADP
Step 1 of 1: adenylate kinase (EC 2.7.4.3). Genes: adk (BCAMP_04307, W7CMR0)
  AMP + ATP = 2 ADP [RHEA:12973]

Sub-pathway: AMP from adenine
Step 1 of 1: adenine phosphoribosyltransferase (EC 2.4.2.7). Genes: apt (BCAMP_02385, W7D130)
  AMP + diphosphate = 5-phospho-alpha-D-ribose 1-diphosphate + adenine [RHEA:16609]
